A KEGG organism pathway
Organism: Poecilia mexicana (shortfin molly) (Eukaryotes > Animals > Fishes > other Teleostei)
The steps and any description are KEGG's general ones. This genome's genes are matched to them by orthology.

[Reaction sequence 1]
(1) Pyruvate + Thiamin diphosphate => 2-(alpha-Hydroxyethyl)thiamine diphosphate. Pyruvate + Thiamin diphosphate <=> 2-(alpha-Hydroxyethyl)thiamine diphosphate + CO2 (R00014, EC 1.2.4.1). Catalysed by pyruvate dehydrogenase E1 component subunit alpha: pdha1a (106921894), 106928397; pyruvate dehydrogenase E1 component subunit beta: pdhb (106917364).
(2) 2-(alpha-Hydroxyethyl)thiamine diphosphate + Enzyme N6-(lipoyl)lysine <=> [Dihydrolipoyllysine-residue acetyltransferase] S-acetyldihydrolipoyllysine + Thiamin diphosphate (R03270, EC 1.2.4.1). Catalysed by pyruvate dehydrogenase E1 component subunit alpha: pdha1a, 106928397; pyruvate dehydrogenase E1 component subunit beta: pdhb.
(3) [Dihydrolipoyllysine-residue acetyltransferase] S-acetyldihydrolipoyllysine => Acetyl-CoA + Enzyme N6-(dihydrolipoyl)lysine. Acetyl-CoA + Enzyme N6-(dihydrolipoyl)lysine <=> CoA + [Dihydrolipoyllysine-residue acetyltransferase] S-acetyldihydrolipoyllysine (R02569, EC 2.3.1.12). Catalysed by pyruvate dehydrogenase E2 component (dihydrolipoyllysine-residue acetyltransferase): dlat (106921432).
- Alternative to steps 1-3: Pyruvate => Acetyl-CoA. Pyruvate + CoA + NAD+ <=> Acetyl-CoA + CO2 + NADH + H+ (R00209, EC 1.2.1.104). Catalysed by pyruvate dehydrogenase E1 component subunit alpha: pdha1a, 106928397; pyruvate dehydrogenase E1 component subunit beta: pdhb; dihydrolipoyl dehydrogenase: dld (106925586); pyruvate dehydrogenase E2 component (dihydrolipoyllysine-residue acetyltransferase): dlat.
(4) Enzyme N6-(dihydrolipoyl)lysine <=> Enzyme N6-(lipoyl)lysine. Enzyme N6-(dihydrolipoyl)lysine + NAD+ <=> Enzyme N6-(lipoyl)lysine + NADH + H+ (R07618, EC 1.8.1.4). Catalysed by dihydrolipoyl dehydrogenase: dld.

[Reaction sequence 2]
(1) Glycine + Lipoylprotein <=> [Protein]-S8-aminomethyldihydrolipoyllysine + CO2 (R03425, EC 1.4.4.2). Catalysed by glycine cleavage system P protein (glycine dehydrogenase): gldc (106903755).
(2) [Protein]-S8-aminomethyldihydrolipoyllysine + Tetrahydrofolate <=> Dihydrolipoylprotein + 5,10-Methylenetetrahydrofolate + Ammonia (R04125, EC 2.1.2.10). Catalysed by glycine cleavage system T protein (aminomethyltransferase): amt (106930476).
(3) Dihydrolipoylprotein <=> Lipoylprotein. Dihydrolipoylprotein + NAD+ <=> Lipoylprotein + NADH + H+ (R03815, EC 1.8.1.4). Catalysed by dihydrolipoyl dehydrogenase: dld.
(4) From the substrate of step 2: Glycine + Tetrahydrofolate => Ammonia + 5,10-Methylenetetrahydrofolate. Glycine + Tetrahydrofolate + NAD+ <=> 5,10-Methylenetetrahydrofolate + Ammonia + CO2 + NADH + H+ (R01221, EC 1.4.1.27). Catalysed by glycine cleavage system P protein (glycine dehydrogenase): gldc; dihydrolipoyl dehydrogenase: dld; glycine cleavage system T protein (aminomethyltransferase): amt; glycine cleavage system H protein: gcshb (106918125), 106924861.

[Reaction sequence 3]
(1) Octanoyl-[acp] => [Glycine cleavage system H]-N6-octanoyl-L-lysine. Octanoyl-[acp] + Glycine cleavage system H <=> [Glycine cleavage system H]-N6-octanoyl-L-lysine + Acyl-carrier protein (R12428, EC 2.3.1.181). Catalysed by lipoyl(octanoyl) transferase 2: lipt2 (106914330).
(2) [Glycine cleavage system H]-N6-octanoyl-L-lysine => Dihydrolipoylprotein. [Glycine cleavage system H]-N6-octanoyl-L-lysine + [Fe-S] cluster scaffold protein carrying a [4Fe-4S]2+ cluster + 2 S-Adenosyl-L-methionine + 2 Reduced [2Fe-2S] ferredoxin + 8 H+ <=> Dihydrolipoylprotein + [Fe-S] cluster scaffold protein + 2 Hydrogen sulfide + 4 Fe2+ + 2 L-Methionine + 2 5'-Deoxyadenosine + 2 Oxidized [2Fe-2S] ferredoxin (R12424, EC 2.8.1.8). Catalysed by lipoyl synthase: lias (106914225).
(3) Dihydrolipoylprotein => Enzyme N6-(dihydrolipoyl)lysine. Dihydrolipoylprotein + Lipoyl-carrier protein E2 <=> Glycine cleavage system H + Enzyme N6-(dihydrolipoyl)lysine (R12432, EC 2.3.1.204). Catalysed by lipoyltransferase 1: lipt1 (106932838).

[Reaction sequence 4]
(1) Octanoyl-[acp] => [Lipoyl-carrier protein E2]-N6-octanoyl-L-lysine. Octanoyl-[acp] + Lipoyl-carrier protein E2 <=> [Lipoyl-carrier protein E2]-N6-octanoyl-L-lysine + Acyl-carrier protein (R12427, EC 2.3.1.181). Catalysed by lipoyltransferase 1: lipt1.
(2) [Lipoyl-carrier protein E2]-N6-octanoyl-L-lysine => Enzyme N6-(dihydrolipoyl)lysine. [Lipoyl-carrier protein E2]-N6-octanoyl-L-lysine + [Fe-S] cluster scaffold protein carrying a [4Fe-4S]2+ cluster + 2 S-Adenosyl-L-methionine + 2 Reduced [2Fe-2S] ferredoxin + 8 H+ <=> Enzyme N6-(dihydrolipoyl)lysine + [Fe-S] cluster scaffold protein + 2 Hydrogen sulfide + 4 Fe2+ + 2 L-Methionine + 2 5'-Deoxyadenosine + 2 Oxidized [2Fe-2S] ferredoxin (R12423, EC 2.8.1.8). Catalysed by lipoyl synthase: lias.
(3) From the substrate of step 1: Octanoyl-[acp] => [Glycine cleavage system H]-N6-octanoyl-L-lysine. Reaction R12428 (lipt2), as in step 1 of reaction sequence 3.
(4) [Glycine cleavage system H]-N6-octanoyl-L-lysine => Dihydrolipoylprotein. Reaction R12424 (lias), as in step 2 of reaction sequence 3.

[Further reactions]
- Links Enzyme N6-(dihydrolipoyl)lysine + 2-Methylpropanoyl-CoA and [Dihydrolipoyllysine-residue (2-methylpropanoyl)transferase] S-(2-methylpropanoyl)dihydrolipoyllysine. 2-Methylpropanoyl-CoA + Enzyme N6-(dihydrolipoyl)lysine <=> CoA + [Dihydrolipoyllysine-residue (2-methylpropanoyl)transferase] S-(2-methylpropanoyl)dihydrolipoyllysine (R02662, EC 2.3.1.168). Catalysed by 2-oxoisovalerate dehydrogenase E2 component (dihydrolipoyl transacylase): dbt (106903334).
- Links Enzyme N6-(dihydrolipoyl)lysine + (S)-2-Methylbutanoyl-CoA and [Dihydrolipoyllysine-residue (2-methylpropanoyl)transferase] S-(2-methylbutanoyl)dihydrolipoyllysine. (S)-2-Methylbutanoyl-CoA + Enzyme N6-(dihydrolipoyl)lysine <=> CoA + [Dihydrolipoyllysine-residue (2-methylpropanoyl)transferase] S-(2-methylbutanoyl)dihydrolipoyllysine (R03174, EC 2.3.1.168). Catalysed by 2-oxoisovalerate dehydrogenase E2 component (dihydrolipoyl transacylase): dbt.
- Links Enzyme N6-(dihydrolipoyl)lysine + 3-Methylbutanoyl-CoA and [Dihydrolipoyllysine-residue (2-methylpropanoyl)transferase] S-(3-methylbutanoyl)dihydrolipoyllysine. 3-Methylbutanoyl-CoA + Enzyme N6-(dihydrolipoyl)lysine <=> CoA + [Dihydrolipoyllysine-residue (2-methylpropanoyl)transferase] S-(3-methylbutanoyl)dihydrolipoyllysine (R04097, EC 2.3.1.168). Catalysed by 2-oxoisovalerate dehydrogenase E2 component (dihydrolipoyl transacylase): dbt.
- 2-Oxoglutarate + Thiamin diphosphate => 3-Carboxy-1-hydroxypropyl-ThPP. 2-Oxoglutarate + Thiamin diphosphate <=> 3-Carboxy-1-hydroxypropyl-ThPP + CO2 (R00621, EC 1.2.4.2). Catalysed by 2-oxoglutarate dehydrogenase E1 component: ogdha (106908470), ogdhb (106915212).
- 3-Carboxy-1-hydroxypropyl-ThPP + Enzyme N6-(lipoyl)lysine <=> [Dihydrolipoyllysine-residue succinyltransferase] S-succinyldihydrolipoyllysine + Thiamin diphosphate (R03316, EC 1.2.4.2). Catalysed by 2-oxoglutarate dehydrogenase E1 component: ogdha, ogdhb.
- Links Thiamin diphosphate + 3-Methyl-2-oxobutanoic acid and 2-Methyl-1-hydroxypropyl-ThPP. 3-Methyl-2-oxobutanoic acid + Thiamin diphosphate <=> 2-Methyl-1-hydroxypropyl-ThPP + CO2 (R07599, EC 1.2.4.4). Catalysed by 2-oxoisovalerate dehydrogenase E1 component subunit alpha: bckdha (106916999); 2-oxoisovalerate dehydrogenase E1 component subunit beta: bckdhb (106929935).
- Links 2-Methyl-1-hydroxypropyl-ThPP + Enzyme N6-(lipoyl)lysine and Thiamin diphosphate + [Dihydrolipoyllysine-residue (2-methylpropanoyl)transferase] S-(2-methylpropanoyl)dihydrolipoyllysine. 2-Methyl-1-hydroxypropyl-ThPP + Enzyme N6-(lipoyl)lysine <=> [Dihydrolipoyllysine-residue (2-methylpropanoyl)transferase] S-(2-methylpropanoyl)dihydrolipoyllysine + Thiamin diphosphate (R07600, EC 1.2.4.4). Catalysed by 2-oxoisovalerate dehydrogenase E1 component subunit alpha: bckdha; 2-oxoisovalerate dehydrogenase E1 component subunit beta: bckdhb.
- Links Thiamin diphosphate + 4-Methyl-2-oxopentanoate and 3-Methyl-1-hydroxybutyl-ThPP. 4-Methyl-2-oxopentanoate + Thiamin diphosphate <=> 3-Methyl-1-hydroxybutyl-ThPP + CO2 (R07601, EC 1.2.4.4). Catalysed by 2-oxoisovalerate dehydrogenase E1 component subunit alpha: bckdha; 2-oxoisovalerate dehydrogenase E1 component subunit beta: bckdhb.
- Links 3-Methyl-1-hydroxybutyl-ThPP + Enzyme N6-(lipoyl)lysine and Thiamin diphosphate + [Dihydrolipoyllysine-residue (2-methylpropanoyl)transferase] S-(3-methylbutanoyl)dihydrolipoyllysine. 3-Methyl-1-hydroxybutyl-ThPP + Enzyme N6-(lipoyl)lysine <=> [Dihydrolipoyllysine-residue (2-methylpropanoyl)transferase] S-(3-methylbutanoyl)dihydrolipoyllysine + Thiamin diphosphate (R07602, EC 1.2.4.4). Catalysed by 2-oxoisovalerate dehydrogenase E1 component subunit alpha: bckdha; 2-oxoisovalerate dehydrogenase E1 component subunit beta: bckdhb.
- Links Thiamin diphosphate + (S)-3-Methyl-2-oxopentanoic acid and 2-Methyl-1-hydroxybutyl-ThPP. (S)-3-Methyl-2-oxopentanoic acid + Thiamin diphosphate <=> 2-Methyl-1-hydroxybutyl-ThPP + CO2 (R07603, EC 1.2.4.4). Catalysed by 2-oxoisovalerate dehydrogenase E1 component subunit alpha: bckdha; 2-oxoisovalerate dehydrogenase E1 component subunit beta: bckdhb.
- Links 2-Methyl-1-hydroxybutyl-ThPP + Enzyme N6-(lipoyl)lysine and Thiamin diphosphate + [Dihydrolipoyllysine-residue (2-methylpropanoyl)transferase] S-(2-methylbutanoyl)dihydrolipoyllysine. 2-Methyl-1-hydroxybutyl-ThPP + Enzyme N6-(lipoyl)lysine <=> [Dihydrolipoyllysine-residue (2-methylpropanoyl)transferase] S-(2-methylbutanoyl)dihydrolipoyllysine + Thiamin diphosphate (R07604, EC 1.2.4.4). Catalysed by 2-oxoisovalerate dehydrogenase E1 component subunit alpha: bckdha; 2-oxoisovalerate dehydrogenase E1 component subunit beta: bckdhb.
- Thiamin diphosphate + 2-Oxoadipate => 4-Carboxy-1-hydroxybutyryl-ThPP. 2-Oxoadipate + Thiamin diphosphate <=> 4-Carboxy-1-hydroxybutyryl-ThPP + CO2 (R13166, EC 1.2.4.-). Catalysed by 2-oxoadipate dehydrogenase E1 component: dhtkd1 (106928901).
- 4-Carboxy-1-hydroxybutyryl-ThPP + Enzyme N6-(lipoyl)lysine <=> [Dihydrolipoyllysine-residue succinyltransferase] S-glutaryldihydrolipoyllysine + Thiamin diphosphate (R13167, EC 1.2.4.-). Catalysed by 2-oxoadipate dehydrogenase E1 component: dhtkd1.
- [Dihydrolipoyllysine-residue succinyltransferase] S-glutaryldihydrolipoyllysine => Enzyme N6-(dihydrolipoyl)lysine + Glutaryl-CoA. Glutaryl-CoA + Enzyme N6-(dihydrolipoyl)lysine <=> CoA + [Dihydrolipoyllysine-residue succinyltransferase] S-glutaryldihydrolipoyllysine (R02571, EC 2.3.1.61). Catalysed by 2-oxoglutarate dehydrogenase E2 component (dihydrolipoamide succinyltransferase): dlst (106903771), 106920007.
- [Dihydrolipoyllysine-residue succinyltransferase] S-succinyldihydrolipoyllysine => Succinyl-CoA + Enzyme N6-(dihydrolipoyl)lysine. Succinyl-CoA + Enzyme N6-(dihydrolipoyl)lysine <=> CoA + [Dihydrolipoyllysine-residue succinyltransferase] S-succinyldihydrolipoyllysine (R02570, EC 2.3.1.61). Catalysed by 2-oxoglutarate dehydrogenase E2 component (dihydrolipoamide succinyltransferase): dlst, 106920007.
- Lipoyl-AMP => Enzyme N6-(lipoyl)lysine. Lipoyl-AMP + Lipoyl-carrier protein E2 <=> Enzyme N6-(lipoyl)lysine + AMP (R12450). Catalysed by lipoyltransferase 1: lipt1.

The pathway described above: Lipoic acid metabolism - Poecilia mexicana (shortfin molly)
KEGG pathway pmei00785
Class: Metabolism > Metabolism of cofactors and vitamins

[Modules complete in this genome]
- Glycine cleavage system (M00621)
- Pyruvate oxidation, pyruvate => acetyl-CoA (M00307)
- Lipoic acid biosynthesis, eukaryotes, octanoyl-ACP => dihydrolipoyl-H (M00882)
- Lipoic acid biosynthesis, animals and bacteria, octanoyl-ACP => dihydrolipoyl-H => dihydrolipoyl-E2 (M00883)
